A KEGG organism pathway
Organism: Muntiacus reevesi (Reeves' muntjac) (Eukaryotes > Animals > Mammals > Artiodactyla)
Derived from the reference map by orthology, which does not show that the pathway is active here.

## Interactions and regulation (reference wiring, genes placed by orthology)
  Key: -> activation, -| inhibition, => induced expression, =| repressed expression, --- binding, -+- dissociation, ..> indirect effect, -/- lost interaction, ... state change.
  MC2R --- MRAP
  POMC -> MC2R
  MC2R -> GNAS/136159457 [GNAS]
  GNAS/136159457 [GNAS] -> ADCY1 group (ADCY1, ADCY2, ADCY3, ADCY4, ADCY5, ADCY6, ADCY7, ADCY8, ADCY9)
  ADCY1 group -> 3',5'-Cyclic AMP
  3',5'-Cyclic AMP -> PRKACB/PRKACA
  PRKACB/PRKACA -| KCNK2
  PRKACB/PRKACA -> NR5A1; NR4A1; SP1; PBX1; CREB1 group (CREB1, ATF2, ATF4, CREB3, CREB3L4, CREB3L3, CREB3L2, CREB3L1, CREB5, ATF6B)
  NR5A1 => 136144977 [CYP11B1]; STAR; NCEH1
  KCNK2 -> CACNA1G/CACNA1H/CACNA1I (indirect effect)
  CREB1 group => STAR; 136144977 [CYP11B1]; NCEH1
  PBX1 => 136144977 [CYP11B1]; STAR; NCEH1
  SP1 => 136144977 [CYP11B1]; STAR; NCEH1
  NR4A1 => 136144977 [CYP11B1]; STAR; NCEH1
  AGT -> AGTR1
  AGTR1 -> GNA11/136148660 [GNAQ]
  GNA11/136148660 [GNAQ] -> PLCB1 group (PLCB1, PLCB4, PLCB3, PLCB2)
  GNA11/136148660 [GNAQ] -| KCNK2 (indirect effect)
  PLCB1 group -> D-myo-Inositol 1,4,5-trisphosphate
  D-myo-Inositol 1,4,5-trisphosphate -> ITPR1/ITPR2/ITPR3
  NR0B1 -| NR5A1
  Calcium cation -| KCNK2

## Genes
  136146916: 3beta-hydroxy-Delta5-steroid dehydrogenase / steroid Delta-isomerase [K00070; EC 1.1.1.145, 5.3.3.1]
  136144977: steroid 11beta-monooxygenase [K00497; EC 1.14.15.4]
  CYP11A1 (136147391): cholesterol monooxygenase (side-chain-cleaving) [K00498; EC 1.14.15.6]
  CYP21A2 (136151554): steroid 21-monooxygenase [K00513; EC 1.14.14.16]
  AGTR1 (136173129): angiotensin II receptor type 1 [K04166]
  MC2R (136167897): melanocortin 2 receptor [K04200]
  PRKACB (136149744): protein kinase A [K04345; EC 2.7.11.11]
  PRKACA (136155647): protein kinase A [K04345; EC 2.7.11.11]
  ATF4 (136174284): cyclic AMP-dependent transcription factor ATF-4 [K04374]
  ATF2 (136165395): cyclic AMP-dependent transcription factor ATF-2 [K04450]
  NR4A1 (136167111): nuclear receptor subfamily 4 group A member 1 [K04465]
  GNAS (136159455): (RefSeq) guanine nucleotide-binding protein G(s) subunit alpha isoforms XLas isoform X1 [K04632]
  136159457: neuroendocrine secretory protein 55 [K04632]
  136148660: guanine nucleotide-binding protein G(q) subunit alpha [K04634]
  GNA11 (136155883): (RefSeq) guanine nucleotide-binding protein subunit alpha-11 [K04635]
  SP1 (136167091): transcription factor Sp1 [K04684]
  CACNA1C (136173493): voltage-dependent calcium channel L type alpha-1C [K04850]
  CACNA1D (136166740): voltage-dependent calcium channel L type alpha-1D [K04851]
  CACNA1F (136153227): voltage-dependent calcium channel L type alpha-1F [K04853]
  CACNA1G (136150272): voltage-dependent calcium channel T type alpha-1G [K04854]
  CACNA1H (136160396): voltage-dependent calcium channel T type alpha-1H [K04855]
  CACNA1I (136160346): voltage-dependent calcium channel T type alpha-1I [K04856]
  CACNA1S (136168641): voltage-dependent calcium channel L type alpha-1S [K04857]
  KCNA4 (136174705): potassium voltage-gated channel Shaker-related subfamily A member 4 [K04877]
  KCNK2 (136169450): potassium channel subfamily K member 2 [K04913]
  KCNK3 (136162751): potassium channel subfamily K member 3 [K04914]
  ITPR1 (136166665): inositol 1,4,5-triphosphate receptor type 1 [K04958]
  ITPR2 (136171442): inositol 1,4,5-triphosphate receptor type 2 [K04959]
  ITPR3 (136151886): inositol 1,4,5-triphosphate receptor type 3 [K04960]
  POMC (136162744): proopiomelanocortin [K05228]
  PLCB1 (136159066): phosphatidylinositol phospholipase C, beta [K05858; EC 3.1.4.11]
  PLCB4 (136159067): phosphatidylinositol phospholipase C, beta [K05858; EC 3.1.4.11]
  PLCB3 (136169686): phosphatidylinositol phospholipase C, beta [K05858; EC 3.1.4.11]
  PLCB2 (136171707): phosphatidylinositol phospholipase C, beta [K05858; EC 3.1.4.11]
  CREB1 (136164963): cyclic AMP-responsive element-binding protein 1 [K05870]
  ADCY1 (136170758): adenylate cyclase 1 [K08041; EC 4.6.1.1]
  ADCY2 (136146346): adenylate cyclase 2 [K08042; EC 4.6.1.1]
  ADCY3 (136163880): adenylate cyclase 3 [K08043; EC 4.6.1.1]
  ADCY4 (136171924): adenylate cyclase 4 [K08044; EC 4.6.1.1]
  ADCY5 (136173235): adenylate cyclase 5 [K08045; EC 4.6.1.1]
  ADCY6 (136167174): adenylate cyclase 6 [K08046; EC 4.6.1.1]
  ADCY7 (136160968): adenylate cyclase 7 [K08047; EC 4.6.1.1]
  ADCY8 (136144946): adenylate cyclase 8 [K08048; EC 4.6.1.1]
  ADCY9 (136160490): adenylate cyclase 9 [K08049; EC 4.6.1.1]
  NR5A1 (136162665): steroidogenic factor 1 [K08560]
  NR0B1 (136153262): nuclear receptor subfamily 0 group B member 1 [K08562]
  CREB5 (136170738): cyclic AMP-responsive element-binding protein 5 [K09047]
  CREB3 (136148690): cyclic AMP-responsive element-binding protein 3 [K09048]
  CREB3L4 (136161469): cyclic AMP-responsive element-binding protein 3 [K09048]
  CREB3L3 (136166842): cyclic AMP-responsive element-binding protein 3 [K09048]
  CREB3L2 (136170685): cyclic AMP-responsive element-binding protein 3 [K09048]
  CREB3L1 (136174151): cyclic AMP-responsive element-binding protein 3 [K09048]
  ATF6B (136151677): cyclic AMP-dependent transcription factor ATF-6 beta [K09049]
  PBX1 (136176361): pre-B-cell leukemia transcription factor 1 [K09355]
  AGT (136159772): angiotensinogen [K09821]
  LDLR (136155747): low-density lipoprotein receptor [K12473]
  SCARB1 (136145560): (RefSeq) scavenger receptor class B member 1 isoform X1 [K13885]
  NCEH1 (136173350): neutral cholesterol ester hydrolase 1 [K14349; EC 3.1.1.-]
  136145526: calcium release-activated calcium channel protein 1 [K16056]
  STAR (136176423): steroidogenic acute regulatory protein, mitochondrial [K16931]
  PDE8A (136147153): high affinity cAMP-specific and IBMX-insensitive 3',5'-cyclic phosphodiesterase 8 [K18437; EC 3.1.4.53]
  PDE8B (136171914): high affinity cAMP-specific and IBMX-insensitive 3',5'-cyclic phosphodiesterase 8 [K18437; EC 3.1.4.53]
  MRAP (136152389): melanocortin-2 receptor accessory protein [K22398]

Name of this pathway: Cortisol synthesis and secretion - Muntiacus reevesi (Reeves' muntjac)
KEGG pathway mree04927
Class: Organismal Systems > Endocrine system
